Organism: Rattus norvegicus

Inferred computationally, by protein orthology, from the curated human pathway; names of forms and residue numbers follow that pathway's proteins.

Steps, following the curated links (steps without a link are placed after those that make their inputs), forming a cycle whose starting point here is arbitrary:

(1) TFRC dimer binds 2xholoTF
Inputs: 2 holoTF [extracellular region] + TFRC dimer [plasma membrane]
Outputs: holoTF:TFRC dimer [plasma membrane]
Where:
  holoTF = complex of 2 Fe3+, apoTF
  TFRC dimer = complex of 2 TFRC(1-760)
  holoTF:TFRC dimer = complex of 2 holoTF, TFRC dimer
References, PMID: 11800564
Follows, from another pathway: apoTF binds 2Fe3+ to form holoTF
Followed by: step 2

(2) Separation of endosome from the plasma membrane
Inputs: holoTF:TFRC dimer [plasma membrane]
Outputs: holoTF:TFRC dimer [endosome membrane]
References, PMID: 6141558, 6309857
Followed by: step 3

(3) Acidification of Tf:TfR1 containing endosome
Inputs: ATP [cytosol] + 3 H+ [cytosol] + H2O [cytosol]
Outputs: ADP [cytosol] + Pi [cytosol] + 3 H+ [endosome lumen]
Catalyst: V-ATPase:ATP6AP1 [endosome membrane], proton transmembrane transporter activity
Where:
  V-ATPase:ATP6AP1 = complex of Atp6ap1, V-ATPase
  V-ATPase = complex of ATP6V1, ATP6V0
  ATP6V1 = complex of ATP6V1G dimer, ATP6V1A trimer, ATP6V1C, Atp6v1f, Atp6v1d, ATP6V1B trimer, ATP6V1E, A0A8I5ZQ24
  ATP6V1G dimer = complex of 2 ATP6V1G
  ATP6V1G = any of ATP6V1G1, Atp6v1g2, Atp6v1g3
  ATP6V1A trimer = complex of 3 ATP6V1A
  ATP6V1C = any of Atp6v1c1, Atp6v1c2
  ATP6V1B trimer = complex of 3 ATP6V1B
  ATP6V1B = any of Atp6v1b1, Atp6v1b2
  ATP6V1E = any of Atp6v1e1, Atp6v1e2
  ATP6V0 = complex of ATP6V0A, ATP6V0D, ATP6V0C hexamer, ATP6V0E, ATP6V0B
  ATP6V0A = any of Atp6v0a1, Atp6v0a4, TCIRG1
  ATP6V0D = any of Atp6v0d1, Atp6v0d2
  ATP6V0C hexamer = complex of 6 Atp6v0c
  ATP6V0E = any of Atp6v0e1(2-81), Atp6v0e2
References, PMID: 17662945
Followed by: step 4

(4) Fe3+ dissociates from holoTF:TFRC dimer
Inputs: holoTF:TFRC dimer [endosome membrane]
Outputs: 4 Fe3+ [endosome lumen] + apoTF:TFRC dimer [endosome membrane]
Where:
  apoTF:TFRC dimer = complex of TFRC dimer, 2 apoTF
References, PMID: 16564538
Followed by: step 5, step 7

(5) apoTF:TFRC dimer translocates from endosome membrane to plasma membrane
Inputs: apoTF:TFRC dimer [endosome membrane]
Outputs: apoTF:TFRC dimer [plasma membrane]
References, PMID: 6141558, 6309857
Followed by: step 6

(6) apo-Transferrin dissociates from the receptor complex
Inputs: apoTF:TFRC dimer [plasma membrane]
Outputs: 2 apoTF [extracellular region] + TFRC dimer [plasma membrane]
References, PMID: 16564538
Followed by: step 1

(7) STEAP3,STEAP4 reduce Fe3+ to Fe2+
Inputs: NADPH [cytosol] + Fe3+ [cytosol]
Outputs: Fe2+ [endosome lumen] + NADP+ [endosome lumen] + H+ [endosome lumen]
Catalyst: STEAP3,STEAP4 [endosome membrane], ferric-chelate reductase (NADPH) activity (EC 1.16.1.9)
Where:
  STEAP3,STEAP4 = any of STEAP3 dimer, STEAP4 trimer
  STEAP3 dimer = complex of 2 STEAP3:FAD:Heme b
  STEAP3:FAD:Heme b = complex of heme b, STEAP3, FAD
  STEAP4 trimer = complex of 3 STEAP4:FAD:Heme b
  STEAP4:FAD:Heme b = complex of Steap4, heme b, FAD
References, PMID: 16227996, 16609065, 26205815, 30337524
Followed by: step 8

(8) Iron diffuses out of the endosome
Inputs: Fe2+ [endosome lumen]
Outputs: Fe2+ [cytosol]
Catalyst: MCOLN1 [endosome membrane], iron ion transmembrane transporter activity
References, PMID: 18794901

(9) HFE binds TFRC dimer
Inputs: HFE + TFRC dimer
Outputs: HFE:TFRC dimer
Takes place in: plasma membrane
Where:
  HFE:TFRC dimer = complex of HFE, TFRC dimer
References, PMID: 9465039

(10) ATP6AP1 binds V-ATPase
Inputs: Atp6ap1 + V-ATPase
Outputs: V-ATPase:ATP6AP1
Takes place in: endosome membrane
References, PMID: 22087256, 7929063
Leads on, in another pathway, to: Endosome acidification

(11) TFR2 dimer binds 2xholoTF
Inputs: 2 holoTF [extracellular region] + TFR2 [plasma membrane]
Outputs: TFR2 dimer:2xholoTF [plasma membrane]
Where:
  TFR2 dimer:2xholoTF = complex of 2 holoTF, TFR2
References, PMID: 12531241, 10409623, 17729390, 10802645

Members (30): A0A8I5ZQ24, Atp6ap1, Atp6v0a1, Atp6v0a4, Atp6v0b, Atp6v0c, Atp6v0d1, Atp6v0d2, Atp6v0e1, Atp6v0e2, Atp6v1a, Atp6v1b1, Atp6v1b2, Atp6v1c1, Atp6v1c2, Atp6v1d, Atp6v1e1, Atp6v1e2, Atp6v1f, Atp6v1g1, Atp6v1g2, Atp6v1g3, Hfe, Mcoln1, Steap3, Steap4, Tcirg1, Tf, Tfr2, Tfrc

Pathway: Transferrin endocytosis and recycling
Reactome R-RNO-917977; GO: transferrin transport (GO:0033572)

Part of: Iron uptake and transport

References, PMID: 2874839